Organism: Mus musculus (translated from human by orthology)

Regulation collected from pathway and interaction resources:
- Cdk1 (Cyclin-dependent kinase 1) activates [this gene product] [PhosphoSite, SIGNOR; PMID 24746669]
- Myc (Myc proto-oncogene protein) activates [this gene product] [SPIKE; PMID 17093053]
- Foxp3 (Forkhead box protein P3) regulates transcription of [this gene product] [HTRIdb; PMID 20554955]
- Phosphorylation at Thr5 by Cdk1 [PhosphoSite]
- Phosphorylation at Ser29 by Cdk1 [PhosphoSite, SIGNOR; PMID 24746669]; Ccnb1 [SIGNOR; PMID 24746669]

Target: Ndufb6
Identifier: Q3UIU2
Protein name: NADH dehydrogenase [ubiquinone] 1 beta subcomplex subunit 6